Protoheme biosynthesis in Oceanobacillus halophilus

Class: Porphyrin-containing compound metabolism. Proteins placed by automatic annotation (unreviewed entries).

Member: coproporphyrinogen III oxidase (coproporphyrin-forming) (EC 1.3.3.15). Genes: hemY (D8M06_14575, A0A494ZXD6)
  coproporphyrinogen III + 3 O2 = coproporphyrin III + 3 H2O2 [RHEA:43436]
Member: coproporphyrin ferrochelatase (EC 4.99.1.9). Genes: hemH (D8M06_14570, A0A494ZX56)
  Fe-coproporphyrin III + 2 H(+) = coproporphyrin III + Fe(2+) [RHEA:49572]
